Cell wall organisation > cell wall hydroxycinnamic acids
Digitaria exilis, MapMan bin assignment (PLAZA 5.0)

Identifier: 21.5
Parent bin: Cell wall organisation
Child terms with annotated genes: Cell wall organisation > cell wall hydroxycinnamic acids > hydroxycinnamaldehyde dehydrogenase (4)

Cell wall organisation > cell wall hydroxycinnamic acids > hydroxycinnamaldehyde dehydrogenase (4):
Dexi5A01G0018760, Dexi4B01G0016040, Dexi5B01G0019090, Dexi5A01G0018770
